Organism: Kribbella caucasensis. Proteins placed by automatic annotation (unreviewed entries).

Other members. Genes: EV643_14516 (A0A4R6J2Y2), EV643_10488 (A0A4R6KMN3)

Pathway: L-arabinan degradation (glycan metabolism) in Kribbella caucasensis.
